Pathway: Sulfur relay system - Salinivibrio proteolyticus
KEGG pathway spro04122
Organism: Salinivibrio proteolyticus (Prokaryotes > Bacteria > other Gammaproteobacteria > Salinivibrio)
Genes are placed on KEGG's reference pathway by orthology. The organism may not use every step.
Class: Genetic Information Processing > Folding, sorting and degradation

Ubiquitin and ubiquitin-like proteins (Ubls) are signalling messengers that control many cellular functions, such as cell proliferation, apoptosis, and DNA repair. It is suggested that Ub-protein modification evolved from prokaryotic sulfurtransfer systems. Molybdenum cofactor (Moco) and thiamin are sulfur-containing cofactors whose biosynthesis includes a key sulfur transfer step that uses unique sulfur carrier proteins, MoaD and ThiS. Ubiquitin, MoaD, and ThiS are all structurally related proteins whose C-termini are activated through adenylation by homologous E1-like enzymes. s2T biosynthesis may share similar chemistry with Moco and thiamin synthesis. In Saccharomyces cerevisiae, Urm1 and Uba4 function as part of a ubl protein conjugation system, though they have sequence homology to bacterial sulfur-transfer enzymes and the ability to function in sulfur transfer.

[Interactions and regulation (reference wiring, genes placed by orthology)]
N7E60_11170 [iscS] activates N7E60_14985 [TST].
N7E60_11170 [iscS] activates tusA/N7E60_03945 [tusA].
tusA/N7E60_03945 [tusA] activates tusD.
tusD activates tusC and N7E60_06245 [tusE].
N7E60_06245 [tusE] activates mnmA by binding.
tusB activates tusC.
N7E60_11170 [iscS] activates thiI.
thiI binds N7E60_00155 [thiF].
thiS activates N7E60_00155 [thiF].

[Genes]
N7E60_11170: IscS subfamily cysteine desulfurase [K04487; EC 2.8.1.7]
N7E60_14985: sulfurtransferase [K01011; EC 2.8.1.1, 2.8.1.2]
tusA (N7E60_00060): sulfurtransferase TusA [K04085; EC 2.8.1.-]
N7E60_03945: sulfurtransferase TusA family protein [K04085; EC 2.8.1.-]
tusB (N7E60_01395): sulfurtransferase complex subunit TusB [K07237]
tusC (N7E60_01390): sulfurtransferase complex subunit TusC [K07236]
tusD (N7E60_01385): sulfurtransferase complex subunit TusD [K07235; EC 2.8.1.-]
N7E60_06245: TusE/DsrC/DsvC family sulfur relay protein [K11179; EC 2.8.1.-]
mnmA (N7E60_09930): tRNA 2-thiouridine(34) synthase MnmA [K00566; EC 2.8.1.13]
thiI (N7E60_03735): tRNA 4-thiouridine(8) synthase ThiI [K03151; EC 2.8.1.4]
thiS (N7E60_00160): sulfur carrier protein ThiS [K03154]
N7E60_00155: HesA/MoeB/ThiF family protein [K03148; EC 2.7.7.73]
